Beta-alanine biosynthesis in Caligus rogercresseyi

Class: Amino-acid biosynthesis. Proteins placed by automatic annotation (unreviewed entries).

Other members. Genes: FKW44_012447 (A0A7T8HJD9)
